A KEGG organism pathway
Organism: Tinamus guttatus (white-throated tinamou) (Eukaryotes > Animals > Birds > Palaeognathae)
The steps and any description are KEGG's general ones. This genome's genes are matched to them by orthology.
Only part of this genome's gene assignments is listed here.

## Genes
  IDE (104566390): insulin-degrading enzyme [K01408; EC 3.4.24.56]
  NECTIN1 (104577436): nectin-1 [K06081]
  ITGB3 (104568391): LOW QUALITY PROTEIN: integrin beta-3 [K06493]
  IGF2R (104578197): LOW QUALITY PROTEIN: cation-independent mannose-6-phosphate receptor [K06564]

The pathway described above: Virion - Herpesvirus - Tinamus guttatus (white-throated tinamou)
KEGG pathway tgt03266
Class: Genetic Information Processing > Information processing in viruses
